FUCDEGRA-NP in Paragemmobacter aquarius
Subsystem of Gemmobacter-aquarius (paromita98/RECONSTRUCTION-OF-GENOME-SCALE-METABOLIC-MODEL), a genome-scale metabolic model of Paragemmobacter aquarius. It holds 9 reactions and 2 genes.

1. 1,2-Ethanediol:NAD+ oxidoreductase, EC 1.1.1.77
   NAD + 1,2-Ethanediol <-> H+ + NADH + Glycolaldehyde  (cytosol)

2. Propane-1,2-diol:NAD+ oxidoreductase, EC 1.1.1.77
   NAD + 1,2-Propanediol <-> H+ + NADH + L-Lactaldehyde  (cytosol)

3. (S)-Propane-1,2-diol:NAD+ oxidoreductase, EC 1.1.1.77
   NAD + (2S)-propane-1,2-diol <-> H+ + NADH + L-Lactaldehyde  (cytosol)

4. (R)-Propane-1,2-diol:NAD+ oxidoreductase, EC 1.1.1.77
   NAD + (R)-1,2-Propanediol <-> H+ + NADH + D-Lactaldehyde  (cytosol)

5. L-Rhamnofuranose:NAD+ 1-oxidoreductase, EC 1.1.1.173
   NAD + L-Rhamnofuranose <-> H+ + NADH + L-Rhamno-1,4-lactone  (cytosol)
   Genes: NZ_CP028918_1_2012314_2013006 or NZ_CP028918_1_979265_978306

6. L-rhamno-1,4-lactone lactonohydrolase, EC 3.1.1.65
   H2O + L-Rhamno-1,4-lactone <-> H+ + L-Rhamnonate  (cytosol)

7. L-fucose:NAD+ 1-oxidoreductase, EC 1.1.1.173
   NAD + L-Fucose <-> H+ + NADH + L-Fucono-1,5-lactone  (cytosol)
   Genes: NZ_CP028918_1_2012314_2013006 or NZ_CP028918_1_979265_978306

8. L-fuconolactone hydrolase, EC 3.1.1.65
   H2O + L-Fucono-1,5-lactone -> H+ + L-Fuconate  (cytosol)

9. L-Fuconate hydro-lyase, EC 4.2.1.68
   L-Fuconate -> H2O + 2-Dehydro-3-deoxy-L-fuconate  (cytosol)

Genes: NZ_CP028918_1_2012314_2013006, NZ_CP028918_1_979265_978306